# Arg1
Organism: Mus musculus (translated from human by orthology)
Identifier: Q61176
Protein name: Arginase-1

Regulation collected from pathway and interaction resources:
1. Signalling regulators without a cited paper, each inhibits Arg1: Arhgap45 [Wang]
2. Signalling regulators without a cited paper, each activates Arg1: Atf2, Cebpb, Jun, Lbp, Spi1 [Wang]
3. Ar (Androgen receptor) induces transcription of Arg1 [SIGNOR, TRRUST, DoRothEA confidence D; PMID 20711410]
4. Hif1a (Hypoxia-inducible factor 1-alpha) regulates transcription of Arg1 [HTRIdb; PMID 19828020]
5. Binding partners, no direction known: Flot1 [HPRD, InnateDB, SPIKE; PMID 17113085]